Organism: Manihot esculenta
Source: MapMan bin assignment (MapMan store resource 540)

Transcription factor protease (1):
- LOC110603909 (subtilisin-like protease SBT6.1)

Transcription factor protease (1):
LOC110606312

Transcription factor (2):
- LOC110622698 (bZIP transcription factor 17)
- LOC110621075 (bZIP transcription factor 17)

Regulatory co-chaperone (2):
- LOC110599964 (BAG family molecular chaperone regulator 7)
- LOC110617697 (BAG family molecular chaperone regulator 7)

MapMan bin: Multi-process regulation > UPR (Unfolded Protein Response) signalling > S1P/S2P-bZIP17/28 pathway
Identifier: 27.11.2
Parent bin: Multi-process regulation > UPR (Unfolded Protein Response) signalling
Child terms with annotated genes: Multi-process regulation > UPR (Unfolded Protein Response) signalling > S1P/S2P-bZIP17/28 pathway > transcription factor protease (S1P) (1); Multi-process regulation > UPR (Unfolded Protein Response) signalling > S1P/S2P-bZIP17/28 pathway > transcription factor protease (S2P) (1); Multi-process regulation > UPR (Unfolded Protein Response) signalling > S1P/S2P-bZIP17/28 pathway > transcription factor (bZIP17/28) (2); Multi-process regulation > UPR (Unfolded Protein Response) signalling > S1P/S2P-bZIP17/28 pathway > regulatory co-chaperone (BAG7) (2)
